Phosphatidylethanolamine biosynthesis in Dictyocaulus viviparus

Class: Phospholipid metabolism. Proteins placed by automatic annotation (unreviewed entries).

Other members. Genes: DICVIV_13079 (A0A0D8X8Q4), DICVIV_00630 (A0A0D8YA99)
